One subsystem of Gut microbiome atlas model msp_0819, a genome-scale metabolic model of Candidatus Gastranaerophilales bacterium HUM 2 / Candidatus Melainabacteria bacterium MEL.A1 (metagenomic species pangenome msp_0819): 14 reactions.
The model file names no subsystems; reactions are grouped by the subsystem or pathway that their identifiers have in BiGG, VMH, KEGG or MetaCyc, so a group may be only a fragment of its pathway.

1. ATP:L-aspartate 4-phosphotransferase, EC 2.7.2.4
   ATP + L-Aspartate + H+ <=> ADP + 4-Phospho-L-aspartate  (cytosol)

2. L-Aspartate-4-semialdehyde:NADP+ oxidoreductase (phosphorylating), EC 1.2.1.11
   NADP + Phosphate + L-Aspartate4-semialdehyde <=> NADPH + 4-Phospho-L-aspartate  (cytosol)

3. L-Cystathionine Lysteine-lyase (deaminating), EC 4.4.1.1
   H2O + Cystathionine <=> NH3 + L-Cysteine + 2-Oxobutyrate  (cytosol)

4. D-Glycerate:NADP+ 2-oxidoreductase, EC 1.1.1.26, 1.1.1.29, 1.1.1.81
   NADH + H+ + Hydroxypyruvate => NAD + Glycerate  (cytosol)

5. D-Glycerate:NADP+ 2-oxidoreductase, EC 1.1.1.79, 1.1.1.81
   NADPH + H+ + Hydroxypyruvate => NADP + Glycerate  (cytosol)

6. 3-Phospho-D-glycerate:NAD+ 2-oxidoreductase, EC 1.1.1.95
   NADH + H+ + 3-Phosphonooxypyruvate => NAD + 3-Phosphoglycerate  (cytosol)

7. L-Homoserine:NADP+ oxidoreductase, EC 1.1.1.3
   NADPH + H+ + L-Aspartate4-semialdehyde => NADP + L-Homoserine  (cytosol)

8. ATP:L-homoserine O-phosphotransferase, EC 2.7.1.39
   ATP + L-Homoserine => ADP + O-Phospho-L-homoserine  (cytosol)

9. O-Phospho-L-homoserine phospho-lyase (adding water), EC 4.2.3.1, 4.2.99.2
   H2O + O-Phospho-L-homoserine => Phosphate + H+ + L-Threonine  (cytosol)

10. L-serine ammonia-lyase, EC 4.2.1.13, 4.3.1.15, 4.3.1.17, 4.3.1.19
   L-Serine => NH3 + Pyruvate  (cytosol)

11. 5,10-Methylenetetrahydrofolate:glycine hydroxymethyltransferase, EC 2.1.2.1
   H2O + Glycine + 5-10-Methylenetetrahydrofolate <=> L-Serine + Tetrahydrofolate  (cytosol)

12. S-aminomethyldihydrolipoylprotein:(6S)-tetrahydrofolate, EC 2.1.2.10
   Tetrahydrofolate + S-Aminomethyldihydrolipoylprotein <=> NH3 + 5-10-Methylenetetrahydrofolate + Dihydrolipolprotein  (cytosol)

13. dihydrolipoylprotein:NAD+ oxidoreductase, EC 1.8.1.4
   NAD + Dihydrolipolprotein <=> NADH + H+ + Lipoylprotein  (cytosol)

14. glycine:lipoylprotein oxidoreductase (decarboxylating and, EC 1.4.4.2
   Glycine + H+ + Lipoylprotein => CO2 + S-Aminomethyldihydrolipoylprotein  (cytosol)

Subsystem: Glycine, serine and threonine metabolism